Protein translocation > peroxisome > importomer translocation system > cargo-receptor system > component Pex7
Avicennia marina, MapMan bin assignment (PLAZA 5.0)

Identifier: 23.4.1.1.2
Parent bin: Protein translocation > peroxisome > importomer translocation system > cargo-receptor system

Genes assigned to this bin (1):
- MSTRG.7412
